Pathway: Butanoate metabolism - Candidatus Nitrososphaera evergladensis
KEGG pathway nev00650
Organism: Candidatus Nitrososphaera evergladensis (Prokaryotes > Archaea > Nitrososphaerota > Nitrososphaera)
Derived from the reference map by orthology, which does not show that the pathway is active here.
Class: Metabolism > Carbohydrate metabolism

Reactions:
Acetyl-CoA <=> Acetoacetyl-CoA. 2 Acetyl-CoA <=> CoA + Acetoacetyl-CoA (R00238, EC 2.3.1.9). Catalysed by acetyl-CoA C-acetyltransferase: NTE_00104, NTE_01815.
Acetoacetyl-CoA + Acetyl-CoA => (S)-3-Hydroxy-3-methylglutaryl-CoA. (S)-3-Hydroxy-3-methylglutaryl-CoA + CoA <=> Acetyl-CoA + H2O + Acetoacetyl-CoA (R01978, EC 2.3.3.10). Catalysed by hydroxymethylglutaryl-CoA synthase: NTE_01316.
4-Aminobutanoate <=> Succinate semialdehyde. 4-Aminobutanoate + 2-Oxoglutarate <=> Succinate semialdehyde + L-Glutamate (R01648, EC 2.6.1.19). Catalysed by 4-aminobutyrate aminotransferase: NTE_01521.
Succinate <=> Fumarate. Quinone + Succinate <=> Hydroquinone + Fumarate (R02164, EC 1.3.5.1). Catalysed by succinate dehydrogenase flavoprotein subunit: NTE_01594; succinate dehydrogenase iron-sulfur subunit: NTE_01591; succinate dehydrogenase cytochrome b subunit: NTE_01593; succinate dehydrogenase membrane anchor subunit: NTE_01592.
Pyruvate => (S)-2-Acetolactate. (S)-2-Acetolactate + CO2 <=> 2 Pyruvate (R00226, EC 2.2.1.6). Catalysed by acetolactate synthase I/II/III large subunit: NTE_02178; acetolactate synthase I/III small subunit: NTE_02177.
Pyruvate => Acetyl-CoA. 2 Reduced ferredoxin + Acetyl-CoA + CO2 + 2 H+ <=> 2 Oxidized ferredoxin + Pyruvate + CoA (R01196, EC 1.2.7.11). Catalysed by 2-oxoglutarate/2-oxoacid ferredoxin oxidoreductase subunit alpha: NTE_01233; 2-oxoglutarate/2-oxoacid ferredoxin oxidoreductase subunit beta: NTE_01234.
(R)-3-Hydroxybutanoyl-CoA <=> Poly-beta-hydroxybutyrate. n (R)-3-Hydroxybutanoyl-CoA <=> Poly-beta-hydroxybutyrate + n CoA (R04254, EC 2.3.1.304). Catalysed by poly[(R)-3-hydroxyalkanoate] polymerase subunit PhaC: NTE_01626; poly[(R)-3-hydroxyalkanoate] polymerase subunit PhaE: NTE_01627.
Vinylacetyl-CoA <=> Crotonoyl-CoA (R03031, EC 5.3.3.3). Catalysed by 4-hydroxybutyryl-CoA dehydratase / vinylacetyl-CoA-Delta-isomerase: NTE_00645.
4-Hydroxybutyryl-CoA <=> Crotonoyl-CoA. 4-Hydroxybutyryl-CoA <=> Crotonoyl-CoA + H2O (R10782, EC 4.2.1.120). Catalysed by 4-hydroxybutyryl-CoA dehydratase / vinylacetyl-CoA-Delta-isomerase: NTE_00645.
